One subsystem of Agaricus_bisporus_var._burnettii_JB137-S8_JB137-s8_GCF_000300555.1-O--143.85256190450224 (zoey-rw/soil_microbe_GEMs), a genome-scale metabolic model of Agaricus bisporus var. burnettii: 5 reactions and 2 genes.
The model file names no subsystems; reactions are grouped by the subsystem or pathway that their identifiers have in BiGG, VMH, KEGG or MetaCyc, so a group may be only a fragment of its pathway.

reaction | equation | compartment | EC | gene rule | PMID
UTP:D-galactose-1-phosphate uridylyltransferase (2.7.7.10) | alpha-D-galactose 1-phosphate(2-) + H+ + UTP(4-) -> diphosphate(3-) + UDP-alpha-D-galactose(2-) | cytosol | 2.7.7.10 | - | -
UDP-glucose:D-galactose-1-phosphate uridylyltransferase (2.7.7.12) | alpha-D-galactose 1-phosphate(2-) + UDP-D-glucose(2-) <-> alpha-D-glucose 1-phosphate(2-) + UDP-alpha-D-galactose(2-) | cytosol | 2.7.7.12 | XP_007326778.1 | -
Galactosylglycerol galactohydrolase (3.2.1.22) | D-galactopyranose + glycerol <-> 3-beta-D-galactosyl-sn-glycerol + water | cytosol | 3.2.1.22 | XP_007330180.1 | -
1-D-Galactosyl-myo-inositol galactohydrolase (3.2.1.22) | myo-Inositol + D-galactopyranose <-> alpha-D-galactosyl-(1->3)-1D-myo-inositol + water | cytosol | 3.2.1.22 | XP_007330180.1 | -
Epimelibiose galactohydrolase (3.2.1.22) | D-mannose + D-galactopyranose <-> epimelibiose + water | cytosol | 3.2.1.22 | XP_007330180.1 | -

Genes: XP_007326778.1, XP_007330180.1

Subsystem: Galactose metabolism